Peptide metabolism in Streptococcus mutans ERR2221288
Subsystem of AGORA2 Streptococcus mutans ERR2221288, a genome-scale metabolic model of Streptococcus mutans ERR2221288, version 2.01. It holds 18 reactions and 2 genes.

reaction | equation | compartment | EC | gene rule | PMID
ALAASP1c: Hydrolysis of L-alanyl-L-aspartate | L-alanyl-L-aspartate + H2O <-> L-alanine + L-aspartate | cytosol | 3.4.11.23 | ERR2221288.contigs.RAST.CDS.1471 or ERR2221288.contigs.RAST.CDS.185 | -
ALAGLN1c: Hydrolysis of L-alanyl-L-glutamine | L-alanyl-L-glutamine + H2O <-> L-alanine + L-glutamine | cytosol | 3.4.11.23 | ERR2221288.contigs.RAST.CDS.1471 or ERR2221288.contigs.RAST.CDS.185 | -
ALAGLU1c: Hydrolysis of L-alanyl-L-glutamate | L-alanyl-L-glutamate + H2O <-> L-alanine + L-glutamate | cytosol | 3.4.11.23 | ERR2221288.contigs.RAST.CDS.1471 or ERR2221288.contigs.RAST.CDS.185 | -
ALAGLY1c: Hydrolysis of L-alanylglycine | L-alanylglycine + H2O <-> L-alanine + Glycine | cytosol | 3.4.11.23 | ERR2221288.contigs.RAST.CDS.1471 or ERR2221288.contigs.RAST.CDS.185 | -
ALAHIS1c: Hydrolysis of L-alanyl-L-histidine | L-alanyl-L-histidine + H2O <-> L-alanine + L-histidine | cytosol | 3.4.11.23 | ERR2221288.contigs.RAST.CDS.1471 or ERR2221288.contigs.RAST.CDS.185 | -
ALALEU1c: Hydrolysis of L-alanyl-L-leucine | L-alanyl-L-leucine + H2O <-> L-alanine + L-leucine | cytosol | 3.4.11.23 | ERR2221288.contigs.RAST.CDS.1471 or ERR2221288.contigs.RAST.CDS.185 | -
ALATHR1c: Hydrolysis of L-alanyl-L-threonine | L-alanyl-L-threonine + H2O <-> L-alanine + L-threonine | cytosol | 3.4.11.23 | ERR2221288.contigs.RAST.CDS.1471 or ERR2221288.contigs.RAST.CDS.185 | -
METALA1c: Hydrolysis of L-methionyl-L-alanine | H2O + L-methionyl-L-alanine <-> L-alanine + L-methionine | cytosol | 3.4.11.23 | ERR2221288.contigs.RAST.CDS.1471 or ERR2221288.contigs.RAST.CDS.185 | -
GLYMET1c: Hydrolysis of Glycyl-L-methionine | Glycyl-L-methionine + H2O <-> Glycine + L-methionine | cytosol | 3.4.11.23 | ERR2221288.contigs.RAST.CDS.1471 or ERR2221288.contigs.RAST.CDS.185 | -
GLYASN1c: Hydrolysis of Glycyl-L-asparagine | Glycyl-L-asparagine + H2O <-> L-asparagine + Glycine | cytosol | 3.4.11.23 | ERR2221288.contigs.RAST.CDS.1471 or ERR2221288.contigs.RAST.CDS.185 | -
GLYASP1c: Hydrolysis of Glycyl-L-aspartate | Glycyl-L-aspartate + H2O <-> L-aspartate + Glycine | cytosol | 3.4.11.23 | ERR2221288.contigs.RAST.CDS.1471 or ERR2221288.contigs.RAST.CDS.185 | -
GLYGLN1c: Hydrolysis of Glycyl-L-glutamine | Glycyl-L-glutamine + H2O <-> L-glutamine + Glycine | cytosol | 3.4.11.23 | ERR2221288.contigs.RAST.CDS.1471 or ERR2221288.contigs.RAST.CDS.185 | -
GLYGLU1c: Hydrolysis of Glycyl-L-glutamate | Glycyl-L-glutamate + H2O <-> L-glutamate + Glycine | cytosol | 3.4.11.23 | ERR2221288.contigs.RAST.CDS.1471 or ERR2221288.contigs.RAST.CDS.185 | -
GLYLEUHYDROc: Hydrolysis of Glycylleucine | Glycylleucine + H2O <-> Glycine + L-leucine | cytosol | 3.4.11.2 | ERR2221288.contigs.RAST.CDS.1471 or ERR2221288.contigs.RAST.CDS.185 | -
GLYPHEHYc: Hydrolysis of Glycylphenylalanine | Glycylphenylalanine + H2O <-> Glycine + L-phenylalanine | cytosol | 3.4.11.2 | ERR2221288.contigs.RAST.CDS.1471 or ERR2221288.contigs.RAST.CDS.185 | -
GLYPROPRO1c: Hydrolysis of Prolylglycine | Glycylproline + H2O <-> Glycine + L-proline | cytosol | 3.4.13.18 | ERR2221288.contigs.RAST.CDS.1471 or ERR2221288.contigs.RAST.CDS.185 | -
GLYTYR1c: Hydrolysis of Glycyl-L-tyrosine | Glycyl-L-tyrosine + H2O <-> Glycine + L-tyrosine | cytosol | 3.4.11.23 | ERR2221288.contigs.RAST.CDS.1471 or ERR2221288.contigs.RAST.CDS.185 | -
AMPTASEGC: Gly-Cys aminopeptidase | Gly-Cys + H2O -> L-cysteine + Glycine | cytosol | - | ERR2221288.contigs.RAST.CDS.1471 or ERR2221288.contigs.RAST.CDS.185 | -